S100a11l1
Organism: Rattus norvegicus (translated from human by orthology)
Evidence: text mining, prediction, high-throughput screens or automatic expansion of pathway diagrams; not curated as such by hand
Identifier: F1LYQ0

Text-mined or predicted regulation:
Mapk8 acts on S100a11l1 [NetworKIN; PMID 17570479]
Prkca acts on S100a11l1 [BEL-Large-Corpus; PMID 15051732]
A6HC66 induces transcription of S100a11l1 [GEREDB; PMID 12815367]
Transcription factors without a cited paper, each regulates transcription of S100a11l1: A0A8I5ZJF5, A6HRJ3, A6K2T4, Atf4, Etv1, Foxp2, Klf1, Klf5, Mnt, Nr1h2, Nr5a2, Prox1, Smad1, Sox9, Tcf7l2, Zc3h8, Zfx [ReMap, DoRothEA confidence D]; A0A8I5ZMQ8, E2f4, Ets1, Fos, Foxa1, Gata2, Gata3, Prdm14, Tfap2c [PAZAR, DoRothEA confidence D]; Batf, Ep300 [ENCODE-distal]; Spi1 [ARACNe-GTEx, PAZAR, DoRothEA confidence D]